# Protein modification > glycosylation > N-linked glycosylation > oligosaccharyl transferase (OST) complex > component OST1

Organism: Brassica napus
Source: MapMan bin assignment (PLAZA 5.0)

Genes assigned to this bin (6):
A02p32280, A06p44160, A07p42020, C02p49880, C06p50590, C07p32340

Identifier: 18.1.1.5.1
Parent bin: Protein modification > glycosylation > N-linked glycosylation > oligosaccharyl transferase (OST) complex
